1737.6 (emmamglass/ProbioticsAndWomensHealth): Sphingolipid metabolism
Organism: Paraclostridium tenue
4 reactions and 5 genes.
The model file names no subsystems; reactions are grouped by the subsystem or pathway that their identifiers have in BiGG, VMH, KEGG or MetaCyc, so a group may be only a fragment of its pathway.
The model names genes by KEGG entries, such as vir:X953_15095. These are probably homologs, not this organism's own genes.

1. Sulfatide sulfohydrolase, EC 3.1.6.1, 3.1.6.8
   Sulfatide + H2O <=> Sulfate + Cerebroside + H+  (cytosol)
   Genes: vir:X953_15095

2. Acylneuraminyl hydrolase, EC 3.2.1.18
   Cerebroside + 5-acetamido-3,5-dideoxy-D-glycero-beta-D-galacto-non-2-ulopyranosonate <=> GM4 + H2O  (cytosol)
   Genes: tpyo:X956_00875 or psor:RSJ16_09380

3. Sphingoid Base-Phosphate Phosphatase (Sphinganine 1-Phosphatase), Endoplasmic Reticulum, EC 3.1.3.-, 3.1.3.4
   Sphinganine 1-phosphate + H2O => Sphinganine + Phosphate  (cytosol)
   Genes: bal:BACI_c22090

4. R06099, EC 3.2.1.23
   LacCer + H2O <=> alpha-D-Galactose + Glucocerebroside  (cytosol)
   Genes: vhl:BME96_15610

Genes: vir:X953_15095, bal:BACI_c22090, tpyo:X956_00875, psor:RSJ16_09380, vhl:BME96_15610